Aminobenzoate degradation - Blautia liquoris
KEGG pathway bliq00627
Organism: Blautia liquoris (Prokaryotes > Bacteria > Clostridia > Blautia)
Genes are placed on KEGG's reference pathway by orthology. The organism may not use every step.
Only part of this genome's gene assignments is listed here.
Class: Metabolism > Xenobiotics biodegradation and metabolism

[Reactions]
- Benzoyl phosphate => Benzoate. Benzoyl phosphate + H2O <=> Benzoate + Orthophosphate (R01421, EC 3.6.1.7). Catalysed by acylphosphatase: INP51_09615.
